Gut microbiome atlas model msp_0673: D-Arginine and D-ornithine metabolism
Organism: unclassified Clostridiales 4 (metagenomic species pangenome msp_0673)
3 reactions.
The model file names no subsystems; reactions are grouped by the subsystem or pathway that their identifiers have in BiGG, VMH, KEGG or MetaCyc, so a group may be only a fragment of its pathway.

1. D-threo-2,4-diaminopentanoate:NADP+ oxidoreductase(phosphorylating) (rxn02931), EC 1.2.1.12, 1.4.1.12
   H2O + NADP + 2,4-Diaminopentanoate <=> NADPH + NH3 + H+ + 2-Amino-4-oxopentanoate  (cytosol)

2. D-Ornithine:2-oxoglutarate aminotransferase (rxn06168), EC 2.6.1.21
   D-Ornithine + 2-Oxo acid <=> H+ + 2-Oxo-5-aminovalerate + D-Amino acid  (cytosol)

3. D-Arginine:2-oxoglutarate aminotransferase (rxn06281), EC 2.6.1.21
   D-Arginine + 2-Oxo acid <=> H+ + 2-Oxo-5-guanidinopentanoate + D-Amino acid  (cytosol)